Propanoate degradation in Amycolatopsis australiensis

Class: Organic acid metabolism. Proteins placed by automatic annotation (unreviewed entries).

Member: aconitate hydratase (EC 4.2.1.3). Genes: SAMN04489730_5283 (A0A1K1SBV4)
  citrate = D-threo-isocitrate [RHEA:10336]
Member: 3-isopropylmalate dehydratase (EC 4.2.1.33). Genes: leuC (SAMN04489730_8073, A0A1K1T4Z2)
  (2R,3S)-3-isopropylmalate = (2S)-2-isopropylmalate [RHEA:32287]
